# Cell cycle organisation > cytokinesis > preprophase microtubule organization

Organism: Ceratophyllum demersum
Source: MapMan bin assignment (PLAZA 5.0)

Cell cycle organisation > cytokinesis > preprophase microtubule organization > microtubule-associated protein (MOR1) (2):
CDE05G2722, CDE05G3196

Cell cycle organisation > cytokinesis > preprophase microtubule organization > TON1-TRM-PP2A (TTP) preprophase band formation complex (13):
- CDE01G0229
- CDE02G0952
- CDE04G1083
- CDE05G0334
- CDE07G0414
- CDE09G0608
- CDE10G0389
- CDE10G0716
- CDE10G0744
- CDE10G1262
- CDE12G0036
- CDE12G0569
- CDE12G0904

Cell cycle organisation > cytokinesis > preprophase microtubule organization > mitosis division plane protein (TAN1) (2):
CDE10G0375, CDE10G0745

Cell cycle organisation > cytokinesis > preprophase microtubule organization > microtubule orientation regulator (CLASP) (4):
CDE08G0296 CDE02G3724 CDE09G0867 CDE02G1653

Cell cycle organisation > cytokinesis > preprophase microtubule organization > microtubule orientation-stabilizing factor (SABRE) (1):
CDE07G0298

Cell cycle organisation > cytokinesis > preprophase microtubule organization > microtubule-based motor protein (Kinesin-14) (2):
- CDE05G0461
- CDE02G2444

Identifier: 13.4.1
Parent bin: Cell cycle organisation > cytokinesis
Child terms with annotated genes: Cell cycle organisation > cytokinesis > preprophase microtubule organization > microtubule-associated protein (MOR1) (2); Cell cycle organisation > cytokinesis > preprophase microtubule organization > TON1-TRM-PP2A (TTP) preprophase band formation complex (13); Cell cycle organisation > cytokinesis > preprophase microtubule organization > mitosis division plane protein (TAN1) (2); Cell cycle organisation > cytokinesis > preprophase microtubule organization > microtubule orientation regulator (CLASP) (4); Cell cycle organisation > cytokinesis > preprophase microtubule organization > microtubule orientation-stabilizing factor (SABRE) (1); Cell cycle organisation > cytokinesis > preprophase microtubule organization > microtubule-based motor protein (Kinesin-14) (2)
